Ift43
Organism: Rattus norvegicus (translated from human by orthology)
Identifier: A0A8I5ZRK4

Regulation collected from pathway and interaction resources:
1. Binding partners, no direction known: Wdr35 [HINT, IntAct; PMID 27932497, 33961781, 36462505, 36775821]